Lelliottia_amnigena_S3_bc3__testmultiplegenomes_RAST_fbamodel_SEED_model (TheMEMOLab/SalmonMicrobialGenomeAtlas_SMGA): Cysteine and methionine metabolism
Organism: Lelliottia amnigena
30 reactions and 37 genes.
The model file names no subsystems; reactions are grouped by the subsystem or pathway that their identifiers have in BiGG, VMH, KEGG or MetaCyc, so a group may be only a fragment of its pathway.

1. acetyl CoA L serine O acetyltransferase (rxn00423_c0), EC 2.3.1.30
   Acetyl-CoA + L-Serine => CoA + O-Acetyl-L-serine  (cytosol_0)
   Genes: Lelliottia_amnigena_S3_bc3__testmultiplegenomes.RAST.CDS.2682

2. O3 acetyl L serine hydrogen sulfide 2 amino 2 carboxyethyltransferase (rxn00649_c0), EC 2.5.1.47, 2.5.1.65
   H2S + O-Acetyl-L-serine => Acetate + L-Cysteine  (cytosol_0)
   Genes: Lelliottia_amnigena_S3_bc3__testmultiplegenomes.RAST.CDS.1133 or Lelliottia_amnigena_S3_bc3__testmultiplegenomes.RAST.CDS.1128

3. O-Acetyl-L-homoserine succinate-lyase (adding cysteine) (rxn02302_c0), EC 2.5.1.48
   L-Cysteine + O-Acetyl-L-homoserine <=> Acetate + H+ + Cystathionine  (cytosol_0)
   Genes: Lelliottia_amnigena_S3_bc3__testmultiplegenomes.RAST.CDS.2390 or Lelliottia_amnigena_S3_bc3__testmultiplegenomes.RAST.CDS.2389

4. O3-Acetyl-L-serine acetate-lyase (adding hydrogen sulfide) (rxn02246_c0), EC 2.5.1.47, 2.5.1.48
   H2S2O3 + O-Acetyl-L-serine <=> Acetate + H+ + S-sulfocysteine  (cytosol_0)
   Genes: Lelliottia_amnigena_S3_bc3__testmultiplegenomes.RAST.CDS.1133

5. RXN-721 (rxn28338_c0)
   L-Cysteine + O-Acetyl-L-homoserine <=> Acetate + H+ + (2R)-2-azaniumyl-4-{[(2R)-2-azaniumyl-2-carboxylatoethyl]sulfanyl}butanoate  (cytosol_0)
   Genes: Lelliottia_amnigena_S3_bc3__testmultiplegenomes.RAST.CDS.2389 or Lelliottia_amnigena_S3_bc3__testmultiplegenomes.RAST.CDS.2390

6. O Succinyl L homoserine succinate lyase adding cysteine (rxn15395_c0), EC 2.5.1.48, 4.2.99.9
   L-Cysteine + O-Succinyl-L-homoserine <=> Succinate + H+ + (2R)-2-azaniumyl-4-{[(2R)-2-azaniumyl-2-carboxylatoethyl]sulfanyl}butanoate  (cytosol_0)
   Genes: Lelliottia_amnigena_S3_bc3__testmultiplegenomes.RAST.CDS.2390 or Lelliottia_amnigena_S3_bc3__testmultiplegenomes.RAST.CDS.2389

7. L Cysteine hydrogen sulfide lyase deaminating pyruvate forming (rxn00566_c0), EC 4.1.99.1, 4.4.1.1, 4.4.1.28
   H2O + L-Cysteine => NH3 + Pyruvate + H+ + H2S  (cytosol_0)
   Genes: Lelliottia_amnigena_S3_bc3__testmultiplegenomes.RAST.CDS.4439

8. D cysteine sulfide lyase deaminating pyruvate forming (rxn01365_c0), EC 4.4.1.15
   H2O + D-Cysteine <=> NH3 + Pyruvate + H+ + H2S  (cytosol_0)
   Genes: Lelliottia_amnigena_S3_bc3__testmultiplegenomes.RAST.CDS.614

9. O4 succinyl L homoserine hydrogen sulfide S 3 amino 3 carboxypropyltransferase (rxn05957_c0), EC 2.5.1.-, 2.5.1.48
   H2S + O-Succinyl-L-homoserine => Succinate + Homocysteine  (cytosol_0)
   Genes: Lelliottia_amnigena_S3_bc3__testmultiplegenomes.RAST.CDS.2389 or Lelliottia_amnigena_S3_bc3__testmultiplegenomes.RAST.CDS.2390

10. S-Adenosyl-L-methionine:L-homocysteine S-methyltransferase (rxn00452_c0), EC 2.1.1.10
   S-Adenosyl-L-methionine + Homocysteine => S-Adenosyl-homocysteine + L-Methionine + H+  (cytosol_0)
   Genes: Lelliottia_amnigena_S3_bc3__testmultiplegenomes.RAST.CDS.3412

11. S-Adenosyl-L-homocysteine homocysteinylribohydrolase (rxn00143_c0), EC 3.2.2.9
   H2O + S-Adenosyl-homocysteine <=> Adenine + S-Ribosylhomocysteine  (cytosol_0)
   Genes: Lelliottia_amnigena_S3_bc3__testmultiplegenomes.RAST.CDS.3320

12. Methylthioadenosine methylthioribohydrolase (rxn01021_c0), EC 3.2.2.16, 3.2.2.9
   H2O + 5-Methylthioadenosine <=> Adenine + 5-Methylthio-D-ribose  (cytosol_0)
   Genes: Lelliottia_amnigena_S3_bc3__testmultiplegenomes.RAST.CDS.3320 and Lelliottia_amnigena_S3_bc3__testmultiplegenomes.RAST.CDS.3320

13. ATP:S5-methyl-5-thio-D-ribose 1-phosphotransferase (rxn02894_c0), EC 2.7.1.100
   ATP + 5-Methylthio-D-ribose => ADP + H+ + methylthioribose-1-phosphate  (cytosol_0)
   Genes: Lelliottia_amnigena_S3_bc3__testmultiplegenomes.RAST.CDS.3724

14. 5-Methylthio-5-deoxy-D-ribose-1-phosphate ketol-isomerase (rxn03057_c0), EC 5.3.1.23
   methylthioribose-1-phosphate <=> methylthioribulose-1-phosphate  (cytosol_0)
   Genes: Lelliottia_amnigena_S3_bc3__testmultiplegenomes.RAST.CDS.3725

15. S-Methyl-5-thio-D-ribulose-1-phosphate hydro-lyase (rxn05104_c0), EC 4.2.1.109
   methylthioribulose-1-phosphate => H2O + 2,3-diketo5-methylthio-1-phosphopentane  (cytosol_0)
   Genes: Lelliottia_amnigena_S3_bc3__testmultiplegenomes.RAST.CDS.3730

16. 5 methylthio 2 3 dioxopentyl phosphate phosphohydrolase isomerizing (rxn05107_c0), EC 3.1.3.77
   H2O + 2,3-diketo5-methylthio-1-phosphopentane => Phosphate + 1,2-dihydroxy-3-keto-5-methylthiopentene  (cytosol_0)
   Genes: Lelliottia_amnigena_S3_bc3__testmultiplegenomes.RAST.CDS.3729

17. 1 2 dihydroxy 5 methylthiopent 1 en 3 one oxygen oxidoreductase formate forming (rxn05092_c0), EC 1.13.11.54
   O2 + 1,2-dihydroxy-3-keto-5-methylthiopentene => Formate + 2 H+ + 4-methylthio 2-oxobutyrate  (cytosol_0)
   Genes: Lelliottia_amnigena_S3_bc3__testmultiplegenomes.RAST.CDS.3728

18. 2-keto-4-methylthiobutyrate transamination (rxn05108_c0), EC 2.6.1.5, 2.6.1.57
   L-Glutamate + 4-methylthio 2-oxobutyrate <=> 2-Oxoglutarate + L-Methionine  (cytosol_0)
   Genes: Lelliottia_amnigena_S3_bc3__testmultiplegenomes.RAST.CDS.3731

19. L-Cysteine:2-oxoglutarate aminotransferase (rxn00647_c0), EC 2.6.1.1, 2.6.1.3
   2-Oxoglutarate + L-Cysteine <=> L-Glutamate + Mercaptopyruvate  (cytosol_0)
   Genes: Lelliottia_amnigena_S3_bc3__testmultiplegenomes.RAST.CDS.3684 or Lelliottia_amnigena_S3_bc3__testmultiplegenomes.RAST.CDS.3538 or Lelliottia_amnigena_S3_bc3__testmultiplegenomes.RAST.CDS.3525 or Lelliottia_amnigena_S3_bc3__testmultiplegenomes.RAST.CDS.3685 or Lelliottia_amnigena_S3_bc3__testmultiplegenomes.RAST.CDS.3686 or Lelliottia_amnigena_S3_bc3__testmultiplegenomes.RAST.CDS.3524 or Lelliottia_amnigena_S3_bc3__testmultiplegenomes.RAST.CDS.3102 or Lelliottia_amnigena_S3_bc3__testmultiplegenomes.RAST.CDS.3537 or Lelliottia_amnigena_S3_bc3__testmultiplegenomes.RAST.CDS.4053 or Lelliottia_amnigena_S3_bc3__testmultiplegenomes.RAST.CDS.4765 or Lelliottia_amnigena_S3_bc3__testmultiplegenomes.RAST.CDS.3101

20. 5 Methyltetrahydropteroyltri L glutamate L homocysteine S methyltransferase (rxn03052_c0), EC 2.1.1.14
   Homocysteine + 5-Methyltetrahydropteroyltri-L-glutamate <=> L-Methionine + Tetrahydropteroyltri-L-glutamate  (cytosol_0)
   Genes: Lelliottia_amnigena_S3_bc3__testmultiplegenomes.RAST.CDS.2314 or Lelliottia_amnigena_S3_bc3__testmultiplegenomes.RAST.CDS.162

21. ATP L methionine S adenosyltransferase (rxn00126_c0), EC 2.5.1.6
   H2O + ATP + L-Methionine => Phosphate + PPi + S-Adenosyl-L-methionine + H+  (cytosol_0)
   Genes: Lelliottia_amnigena_S3_bc3__testmultiplegenomes.RAST.CDS.1633

22. S adenosyl L methionine carboxy lyase 5 deoxy 5 adenosyl3 aminopropylmethylsulfonium forming (rxn00127_c0), EC 4.1.1.50
   S-Adenosyl-L-methionine + H+ => CO2 + S-Adenosylmethioninamine  (cytosol_0)
   Genes: Lelliottia_amnigena_S3_bc3__testmultiplegenomes.RAST.CDS.3283

23. S-Adenosylmethioninamine:putrescine 3-aminopropyltransferase (rxn01406_c0), EC 2.5.1.16
   Putrescine + S-Adenosylmethioninamine => H+ + 5-Methylthioadenosine + Spermidine  (cytosol_0)
   Genes: Lelliottia_amnigena_S3_bc3__testmultiplegenomes.RAST.CDS.3284 or Lelliottia_amnigena_S3_bc3__testmultiplegenomes.RAST.CDS.3285

24. L-methionine:oxidized-thioredoxin S-oxidoreductase (rxn06077_c0), EC 1.8.4.13, 1.8.4.14
   H2O + L-Methionine + trdox <=> L-Methionine S-oxide + trdrd  (cytosol_0)
   Genes: Lelliottia_amnigena_S3_bc3__testmultiplegenomes.RAST.CDS.2979 or Lelliottia_amnigena_S3_bc3__testmultiplegenomes.RAST.CDS.499

25. 5-Methyltetrahydrofolate:L-homocysteine S-methyltransferase (rxn00693_c0), EC 2.1.1.13
   Homocysteine + 5-Methyltetrahydrofolate <=> L-Methionine + Tetrahydrofolate  (cytosol_0)
   Genes: Lelliottia_amnigena_S3_bc3__testmultiplegenomes.RAST.CDS.2790

26. 2 3 diketo 5 methylthiopentyl 1 phosphate keto enol isomerase (rxn05105_c0), EC 3.1.3.77, 5.3.2.5
   2,3-diketo5-methylthio-1-phosphopentane <=> 2-Hydroxy-3-keto-5-methylthiopentenyl-1-phosphate  (cytosol_0)
   Genes: Lelliottia_amnigena_S3_bc3__testmultiplegenomes.RAST.CDS.3729

27. 2 hydroxy 5 methylthio 3 oxopent 1 enyl phosphate phosphohydrolase (rxn05106_c0), EC 3.1.3.77, 3.1.3.87
   H2O + 2-Hydroxy-3-keto-5-methylthiopentenyl-1-phosphate => Phosphate + 1,2-dihydroxy-3-keto-5-methylthiopentene  (cytosol_0)
   Genes: Lelliottia_amnigena_S3_bc3__testmultiplegenomes.RAST.CDS.3729

28. S-Adenosyl-L-homocysteine hydrolase (rxn00141_c0), EC 3.3.1.1
   S-Adenosyl-homocysteine + H2O => Homocysteine + Adenosine  (cytosol_0)
   Genes: unknown gene

29. Succinyl-CoA:L-homoserine O-succinyltransferase (rxn01304_c0), EC 2.3.1.46
   Succinyl-CoA + L-Homoserine => CoA + O-Succinyl-L-homoserine  (cytosol_0)
   Genes: Lelliottia_amnigena_S3_bc3__testmultiplegenomes.RAST.CDS.2785 or Lelliottia_amnigena_S3_bc3__testmultiplegenomes.RAST.CDS.2784

30. O Succinyl L homoserine succinate lyase deaminating 2 oxobutanoate forming (rxn00740_c0), EC 2.5.1.48, 4.3.1.-
   H2O + O-Succinyl-L-homoserine => NH3 + Succinate + H+ + 2-Oxobutyrate  (cytosol_0)
   Genes: Lelliottia_amnigena_S3_bc3__testmultiplegenomes.RAST.CDS.2389 or Lelliottia_amnigena_S3_bc3__testmultiplegenomes.RAST.CDS.2390

Genes: Lelliottia_amnigena_S3_bc3__testmultiplegenomes.RAST.CDS.2682, Lelliottia_amnigena_S3_bc3__testmultiplegenomes.RAST.CDS.3320, Lelliottia_amnigena_S3_bc3__testmultiplegenomes.RAST.CDS.3412, Lelliottia_amnigena_S3_bc3__testmultiplegenomes.RAST.CDS.1133, Lelliottia_amnigena_S3_bc3__testmultiplegenomes.RAST.CDS.1128, Lelliottia_amnigena_S3_bc3__testmultiplegenomes.RAST.CDS.3730, Lelliottia_amnigena_S3_bc3__testmultiplegenomes.RAST.CDS.3725, Lelliottia_amnigena_S3_bc3__testmultiplegenomes.RAST.CDS.2389, Lelliottia_amnigena_S3_bc3__testmultiplegenomes.RAST.CDS.2390, Lelliottia_amnigena_S3_bc3__testmultiplegenomes.RAST.CDS.2314, Lelliottia_amnigena_S3_bc3__testmultiplegenomes.RAST.CDS.162, Lelliottia_amnigena_S3_bc3__testmultiplegenomes.RAST.CDS.4439, Lelliottia_amnigena_S3_bc3__testmultiplegenomes.RAST.CDS.614, Lelliottia_amnigena_S3_bc3__testmultiplegenomes.RAST.CDS.1633, Lelliottia_amnigena_S3_bc3__testmultiplegenomes.RAST.CDS.3684, Lelliottia_amnigena_S3_bc3__testmultiplegenomes.RAST.CDS.3538, Lelliottia_amnigena_S3_bc3__testmultiplegenomes.RAST.CDS.3525, Lelliottia_amnigena_S3_bc3__testmultiplegenomes.RAST.CDS.3685, Lelliottia_amnigena_S3_bc3__testmultiplegenomes.RAST.CDS.3686, Lelliottia_amnigena_S3_bc3__testmultiplegenomes.RAST.CDS.3524, Lelliottia_amnigena_S3_bc3__testmultiplegenomes.RAST.CDS.3102, Lelliottia_amnigena_S3_bc3__testmultiplegenomes.RAST.CDS.3537, Lelliottia_amnigena_S3_bc3__testmultiplegenomes.RAST.CDS.4053, Lelliottia_amnigena_S3_bc3__testmultiplegenomes.RAST.CDS.4765, Lelliottia_amnigena_S3_bc3__testmultiplegenomes.RAST.CDS.3101, Lelliottia_amnigena_S3_bc3__testmultiplegenomes.RAST.CDS.3724, Lelliottia_amnigena_S3_bc3__testmultiplegenomes.RAST.CDS.2979, Lelliottia_amnigena_S3_bc3__testmultiplegenomes.RAST.CDS.499, Lelliottia_amnigena_S3_bc3__testmultiplegenomes.RAST.CDS.3731, Lelliottia_amnigena_S3_bc3__testmultiplegenomes.RAST.CDS.3728, Lelliottia_amnigena_S3_bc3__testmultiplegenomes.RAST.CDS.3729, Lelliottia_amnigena_S3_bc3__testmultiplegenomes.RAST.CDS.2790, Lelliottia_amnigena_S3_bc3__testmultiplegenomes.RAST.CDS.3284, Lelliottia_amnigena_S3_bc3__testmultiplegenomes.RAST.CDS.3285, Lelliottia_amnigena_S3_bc3__testmultiplegenomes.RAST.CDS.2785, Lelliottia_amnigena_S3_bc3__testmultiplegenomes.RAST.CDS.2784, Lelliottia_amnigena_S3_bc3__testmultiplegenomes.RAST.CDS.3283